Organism: Sorghum bicolor
Source: SorghumBicolorCyc table of 20230103 (computationally predicted pathway/genome database)

Steps:
1. an electron-transfer quinone + L-proline [in] => an electron-transfer quinol + H+ [in] + (S)-1-pyrroline-5-carboxylate [in] (EC 1.5.5.2; location: inner membrane (sensu Gram-negative Bacteria))
   enzyme: proline dehydrogenase, encoded by Sobic.001G304700
2. H+ + H2O + (S)-1-pyrroline-5-carboxylate <=> L-glutamate 5-semialdehyde (spontaneous)
3. L-glutamate 5-semialdehyde + H2O + NAD+ => L-glutamate + NADH + 2 H+ (EC 1.2.1.88)
   enzyme: L-glutamate γ-semialdehyde dehydrogenase, encoded by Sobic.003G356000, Sobic.009G160100, Sobic.009G212600

Genes (4): Sobic.001G304700, Sobic.003G356000, Sobic.009G160100, Sobic.009G212600

The pathway described above is: L-proline degradation

Identifier: PROUT-PWY
Synonyms: L-proline utilization
Pathway class: L-proline Degradation
Evidence in the reference record: experimental

Summary (from the reference record of this pathway):
Like in other organisms, proline degradation in plants is catalyzed by sequential actions of two enzymes, proline dehydrogenase 1 and 1-pyrroline-5-carboxylate dehydrogenase. The cofactor of the former is unknown, whereas 1-pyrroline-5-carboxylate dehydrogenase uses both NAD+ and NADP+ as a cofactor, with a preference for NAD+. Both enzymes are localized in the mitochondria [PMID 12223682].
